Aeromonas_bestiarum_S11_bc11_testmultiplegenomes (TheMEMOLab/SalmonMicrobialGenomeAtlas_SMGA): Glycine, serine and threonine metabolism
Organism: Aeromonas bestiarum
25 reactions and 35 genes.
The model file names no subsystems; reactions are grouped by the subsystem or pathway that their identifiers have in BiGG, VMH, KEGG or MetaCyc, so a group may be only a fragment of its pathway.

1. D serine ammonia lyase (R_rxn00166), EC 4.3.1.18
   D-Serine -> Pyruvate + Ammonium  (cytosol)
   Genes: Aeromonas_bestiarum_S11_bc11__testmultiplegenomes.RAST.CDS.3386

2. ATP L aspartate 4 phosphotransferase (R_rxn00337), EC 2.7.2.4
   ATP + L-Aspartate <-> ADP + 4-Phospho-L-aspartate  (cytosol)
   Genes: Aeromonas_bestiarum_S11_bc11__testmultiplegenomes.RAST.CDS.945 or Aeromonas_bestiarum_S11_bc11__testmultiplegenomes.RAST.CDS.2895 or Aeromonas_bestiarum_S11_bc11__testmultiplegenomes.RAST.CDS.4232 or Aeromonas_bestiarum_S11_bc11__testmultiplegenomes.RAST.CDS.1691

3. L Aspartate 4 semialdehyde NADP plus oxidoreductase phosphorylating (R_rxn01643), EC 1.2.1.11
   H+ + NADPH + 4-Phospho-L-aspartate -> Phosphate + NADP+ + L-Aspartate 4-semialdehyde  (cytosol)
   Genes: Aeromonas_bestiarum_S11_bc11__testmultiplegenomes.RAST.CDS.2063 or Aeromonas_bestiarum_S11_bc11__testmultiplegenomes.RAST.CDS.2782

4. L Homoserine NAD plus oxidoreductase (R_rxn01301), EC 1.1.1.3
   NAD+ + L-Homoserine <-> H+ + NADH + L-Aspartate 4-semialdehyde  (cytosol)
   Genes: Aeromonas_bestiarum_S11_bc11__testmultiplegenomes.RAST.CDS.1691 or Aeromonas_bestiarum_S11_bc11__testmultiplegenomes.RAST.CDS.945

5. L homoserine NADP plus oxidoreductase (R_rxn01302), EC 1.1.1.3
   NADP+ + L-Homoserine <-> H+ + NADPH + L-Aspartate 4-semialdehyde  (cytosol)
   Genes: Aeromonas_bestiarum_S11_bc11__testmultiplegenomes.RAST.CDS.945 or Aeromonas_bestiarum_S11_bc11__testmultiplegenomes.RAST.CDS.1691

6. O phospho L serine phosphohydrolase (R_rxn00420), EC 3.1.3.3
   H2O + O-Phospho-L-serine -> Phosphate + L-Serine  (cytosol)
   Genes: Aeromonas_bestiarum_S11_bc11__testmultiplegenomes.RAST.CDS.18 or (Aeromonas_bestiarum_S11_bc11__testmultiplegenomes.RAST.CDS.4208 or Aeromonas_bestiarum_S11_bc11__testmultiplegenomes.RAST.CDS.726)

7. L serine ammonia lyase (R_rxn00165), EC 4.2.1.13, 4.3.1.17, 4.3.1.19
   L-Serine -> Pyruvate + Ammonium  (cytosol)
   Genes: ((Aeromonas_bestiarum_S11_bc11__testmultiplegenomes.RAST.CDS.2601 or Aeromonas_bestiarum_S11_bc11__testmultiplegenomes.RAST.CDS.2603) and (Aeromonas_bestiarum_S11_bc11__testmultiplegenomes.RAST.CDS.2601 or Aeromonas_bestiarum_S11_bc11__testmultiplegenomes.RAST.CDS.2603)) or Aeromonas_bestiarum_S11_bc11__testmultiplegenomes.RAST.CDS.527

8. 5 10 Methylenetetrahydrofolate glycine hydroxymethyltransferase (R_rxn00692), EC 2.1.2.1
   H2O + Glycine + 5,10-Methylenetetrahydrofolate <-> L-Serine + 5,6,7,8-Tetrahydrofolate  (cytosol)
   Genes: Aeromonas_bestiarum_S11_bc11__testmultiplegenomes.RAST.CDS.3884

9. L serine hydro lyase adding 1 C indol 3 ylglycerol 3 phosphate L tryptophan and glyceraldehyde 3 phosphate forming (R_rxn01964), EC 4.2.1.20
   L-Serine + C'-(3-Indolyl)-glycerol 3-phosphate -> H2O + L-Tryptophan + Glyceraldehyde 3-phosphate  (cytosol)
   Genes: Aeromonas_bestiarum_S11_bc11__testmultiplegenomes.RAST.CDS.1802 and Aeromonas_bestiarum_S11_bc11__testmultiplegenomes.RAST.CDS.1803

10. S aminomethyldihydrolipoylprotein 6S tetrahydrofolate aminomethyltransferase ammonia forming (R_rxn06600), EC 2.1.2.10
   5,6,7,8-Tetrahydrofolate + S Aminomethyldihydrolipoylprotein -> Ammonium + 5,10-Methylenetetrahydrofolate + Dihydrolipolprotein  (cytosol)
   Genes: Aeromonas_bestiarum_S11_bc11__testmultiplegenomes.RAST.CDS.2094 and Aeromonas_bestiarum_S11_bc11__testmultiplegenomes.RAST.CDS.2093

11. dihydrolipoylprotein NAD plus oxidoreductase (R_rxn06493), EC 1.8.1.4
   NAD+ + Dihydrolipolprotein <-> H+ + NADH + Lipoylprotein  (cytosol)
   Genes: Aeromonas_bestiarum_S11_bc11__testmultiplegenomes.RAST.CDS.870

12. glycine lipoylprotein oxidoreductase decarboxylating and acceptor aminomethylating (R_rxn06377), EC 1.4.4.2
   H+ + Glycine + Lipoylprotein -> CO2 + S Aminomethyldihydrolipoylprotein  (cytosol)
   Genes: Aeromonas_bestiarum_S11_bc11__testmultiplegenomes.RAST.CDS.2095

13. ATP R glycerate 3 phosphotransferase (R_rxn01102), EC 2.7.1.31
   ATP + glyc_R -> H+ + ADP + 3-Phospho-D-glycerate  (cytosol)
   Genes: Aeromonas_bestiarum_S11_bc11__testmultiplegenomes.RAST.CDS.1000

14. 3 Phospho D glycerate NAD plus 2 oxidoreductase (R_rxn01101), EC 1.1.1.95
   NAD+ + 3-Phospho-D-glycerate <-> H+ + NADH + 3-Phosphohydroxypyruvate  (cytosol)
   Genes: Aeromonas_bestiarum_S11_bc11__testmultiplegenomes.RAST.CDS.2003 or Aeromonas_bestiarum_S11_bc11__testmultiplegenomes.RAST.CDS.4242 or Aeromonas_bestiarum_S11_bc11__testmultiplegenomes.RAST.CDS.1471

15. 3 Phosphoserine 2 oxoglutarate aminotransferase (R_rxn02914), EC 2.6.1.52
   2-Oxoglutarate + O-Phospho-L-serine <-> L-Glutamate + 3-Phosphohydroxypyruvate  (cytosol)
   Genes: Aeromonas_bestiarum_S11_bc11__testmultiplegenomes.RAST.CDS.2289

16. ATP L homoserine O phosphotransferase (R_rxn01300), EC 2.7.1.39
   ATP + L-Homoserine -> H+ + ADP + O-Phospho-L-homoserine  (cytosol)
   Genes: Aeromonas_bestiarum_S11_bc11__testmultiplegenomes.RAST.CDS.1692

17. O phospho L homoserine phosphate lyase adding waterL threonine forming (R_rxn01069), EC 4.2.3.1, 4.2.99.2
   H2O + O-Phospho-L-homoserine -> Phosphate + L-Threonine  (cytosol)
   Genes: Aeromonas_bestiarum_S11_bc11__testmultiplegenomes.RAST.CDS.1693

18. L threonine acetaldehyde lyase glycine forming (R_rxn00541), EC 4.1.2.5
   L-Threonine <-> Acetaldehyde + Glycine  (cytosol)
   Genes: Aeromonas_bestiarum_S11_bc11__testmultiplegenomes.RAST.CDS.2164

19. L Allothreonine acetaldehyde lyase (R_rxn04142), EC 4.1.2.48, 4.1.2.49, 4.1.2.5
   L-Allo-threonine <-> Acetaldehyde + Glycine  (cytosol)
   Genes: Aeromonas_bestiarum_S11_bc11__testmultiplegenomes.RAST.CDS.2164

20. Acetyl CoA glycine C acetyltransferase (R_rxn00274), EC 2.3.1.29
   Acetyl-CoA + Glycine -> CoA + L-2-Amino-3-oxobutanoate  (cytosol)
   Genes: Aeromonas_bestiarum_S11_bc11__testmultiplegenomes.RAST.CDS.489

21. L threonine NAD plus oxidoreductase (R_rxn01068), EC 1.1.1.103
   NAD+ + L-Threonine <-> H+ + NADH + L-2-Amino-3-oxobutanoate  (cytosol)
   Genes: Aeromonas_bestiarum_S11_bc11__testmultiplegenomes.RAST.CDS.488

22. succinyl CoA glycine C succinyltransferase decarboxylating (R_rxn00599), EC 2.3.1.37
   H+ + Glycine + Succinyl-CoA -> CO2 + 5-Amino-4-oxopentanoate + CoA  (cytosol)
   Genes: unknown gene

23. L threonine ammonia lyase 2 oxobutanoate forming (R_rxn00737), EC 4.3.1.19
   L-Threonine -> Ammonium + 2-Oxobutanoate  (cytosol)
   Genes: Aeromonas_bestiarum_S11_bc11__testmultiplegenomes.RAST.CDS.527

24. aminoacetone oxygen oxidoreductasedeaminating (R_rxn01833), EC 1.4.3.21, 1.4.3.4
   H2O + O2 + Aminoacetone -> Hydrogen peroxide + Ammonium + Methylglyoxal  (cytosol)
   Genes: Aeromonas_bestiarum_S11_bc11__testmultiplegenomes.RAST.CDS.3758

25. R08557 (R_rxn10770), EC 1.1.1.1
   NAD+ + Choline <-> H+ + NADH + Betaine aldehyde  (cytosol)
   Genes: Aeromonas_bestiarum_S11_bc11__testmultiplegenomes.RAST.CDS.3811 or Aeromonas_bestiarum_S11_bc11__testmultiplegenomes.RAST.CDS.3375 or Aeromonas_bestiarum_S11_bc11__testmultiplegenomes.RAST.CDS.3812 or Aeromonas_bestiarum_S11_bc11__testmultiplegenomes.RAST.CDS.2954